L-valine biosynthesis in Pseudomonas cerasi

Class: Amino-acid biosynthesis. Proteins placed by automatic annotation (unreviewed entries).

Sub-pathway: L-valine from pyruvate
Step 1 of 4: acetolactate synthase (EC 2.2.1.6). Genes: ilvH (PL963_00480, A0A193SK04), ilvI (PL963_00481, A0A193SLY6)
  2 pyruvate + H(+) = (2S)-2-acetolactate + CO2 [RHEA:25249]
Step 2 of 4: ketol-acid reductoisomerase (NADP(+)) (EC 1.1.1.86); ketol-acid reductoisomerase [NAD(P)(+)] (EC 1.1.1.383). Genes: ilvC (PL963_00479, A0A193SJJ7)
  (2R)-2,3-dihydroxy-3-methylbutanoate + NADP(+) = (2S)-2-acetolactate + NADPH + H(+) [RHEA:22068]
  (2R,3R)-2,3-dihydroxy-3-methylpentanoate + NADP(+) = (S)-2-ethyl-2-hydroxy-3-oxobutanoate + NADPH + H(+) [RHEA:13493]
Step 3 of 4: dihydroxy-acid dehydratase (EC 4.2.1.9). Genes: ilvD (PL963_04870, A0A193SWQ4)
  (2R,3R)-2,3-dihydroxy-3-methylpentanoate = (S)-3-methyl-2-oxopentanoate + H2O [RHEA:27694]
  (2R)-2,3-dihydroxy-3-methylbutanoate = 3-methyl-2-oxobutanoate + H2O [RHEA:24809]
Step 4 of 4: branched-chain-amino-acid transaminase (EC 2.6.1.42). Genes: ilvE (PL963_01138, A0A193SMW9)
  L-isoleucine + 2-oxoglutarate = (S)-3-methyl-2-oxopentanoate + L-glutamate [RHEA:24801]
  L-valine + 2-oxoglutarate = 3-methyl-2-oxobutanoate + L-glutamate [RHEA:24813]
  L-leucine + 2-oxoglutarate = 4-methyl-2-oxopentanoate + L-glutamate [RHEA:18321]
